MapMan bin: Carbohydrate metabolism > fermentation > acetic acid biosynthesis > pyruvate decarboxylase (PDC)
Species: Manihot esculenta
Database: MapMan bin assignment (MapMan store resource 540)
Identifier: 3.11.1.1
Parent bin: Carbohydrate metabolism > fermentation > acetic acid biosynthesis

Genes assigned to this bin (5):
LOC110600467 LOC110603926 LOC110605229 LOC110620078 LOC110622315
